Pathway: Drug metabolism - other enzymes - Camelus bactrianus (Bactrian camel)
KEGG pathway cbai00983
Organism: Camelus bactrianus (Bactrian camel) (Eukaryotes > Animals > Mammals > Artiodactyla)
The steps and any description are KEGG's general ones. This genome's genes are matched to them by orthology.
Class: Metabolism > Xenobiotics biodegradation and metabolism

Reactions
* Capecitabine (JAN/USP/INN) => 5'-Deoxy-5-fluorocytidine. Capecitabine + H2O <=> 5'-Deoxy-5-fluorocytidine + 1-Pentanol + CO2 (R08220, EC 3.1.1.1). Catalysed by carboxylesterase 1: CES1 (105061994); carboxylesterase 2: CES2 (105074805).
* 5'-Deoxy-5-fluorocytidine => Doxifluridine (JP19/INN). 5'-Deoxy-5-fluorocytidine + H2O <=> 5'-Deoxy-5-fluorouridine + Ammonia (R08221, EC 3.5.4.5). Catalysed by cytidine deaminase: CDA (105070893).
* Fluorouracil (JP19/USP/INN) => 5,6-Dihydro-5-fluorouracil. 5-FU + NADPH + H+ <=> 5,6-Dihydro-5-fluorouracil + NADP+ (R08226, EC 1.3.1.2). Catalysed by dihydropyrimidine dehydrogenase (NADP+): DPYD (105065339).
* 5,6-Dihydro-5-fluorouracil => alpha-Fluoro-beta-ureidopropionic acid. 5,6-Dihydro-5-fluorouracil + H2O <=> alpha-Fluoro-beta-ureidopropionic acid (R08227, EC 3.5.2.2). Catalysed by dihydropyrimidinase: DPYS (105069645).
* alpha-Fluoro-beta-ureidopropionic acid => alpha-Fluoro-beta-alanine. alpha-Fluoro-beta-ureidopropionic acid + H2O <=> alpha-Fluoro-beta-alanine + CO2 + Ammonia (R08228, EC 3.5.1.6). Catalysed by beta-ureidopropionase: UPB1 (105069329).
* Fluorouracil (JP19/USP/INN) <=> 5-Fluorouridine. 5-FU + alpha-D-Ribose 1-phosphate <=> 5-Fluorouridine + Orthophosphate (R08229, EC 2.4.2.3). Catalysed by uridine phosphorylase: UPP2 (105081928), UPP1 (105065153).
* 5-Fluorouridine => 5-Fluorouridine monophosphate. 5-Fluorouridine + ATP <=> 5-Fluorouridine monophosphate + ADP (R08232, EC 2.7.1.48). Catalysed by uridine kinase: UCK2 (105068091), UCKL1 (105068450), UCK1 (105069708).
* 5-Fluorouridine monophosphate => 5-Fluorouridine diphosphate. ATP + 5-Fluorouridine monophosphate <=> ADP + 5-Fluorouridine diphosphate (R11891, EC 2.7.4.14). Catalysed by UMP-CMP kinase: CMPK1 (105066002).
* 5-Fluorouridine diphosphate => 5-Fluorodeoxyuridine diphosphate. 5-Fluorodeoxyuridine diphosphate + Thioredoxin disulfide + H2O <=> 5-Fluorouridine diphosphate + Thioredoxin (R11893, EC 1.17.4.1). Catalysed by ribonucleoside-diphosphate reductase subunit M1: RRM1 (105083267); ribonucleoside-diphosphate reductase subunit M2: RRM2 (105076030), RRM2B (105069627).
* 5-Fluorodeoxyuridine diphosphate => 5-Fluorodeoxyuridine triphosphate. ATP + 5-Fluorodeoxyuridine diphosphate <=> ADP + 5-Fluorodeoxyuridine triphosphate (R11895, EC 2.7.4.6). Catalysed by nucleoside-diphosphate kinase: NME6 (105080294), NME7 (105068070), 105064624, NME1 (105064625), NME3 (105064875), NME4 (105065734).
* 5-Fluorodeoxyuridine triphosphate => 5-Fluorodeoxyuridine monophosphate. 5-Fluorodeoxyuridine triphosphate + H2O <=> 5-Fluorodeoxyuridine monophosphate + Diphosphate (R11896, EC 3.6.1.23). Catalysed by dUTP diphosphatase: DUT (105077004).
* 5-Fluorodeoxyuridine monophosphate => 5-Fluorodeoxyuridine diphosphate. ATP + 5-Fluorodeoxyuridine monophosphate <=> ADP + 5-Fluorodeoxyuridine diphosphate (R11892, EC 2.7.4.14). Catalysed by UMP-CMP kinase: CMPK1.
* 5-Fluorouridine diphosphate => 5-Fluorouridine triphosphate. ATP + 5-Fluorouridine diphosphate <=> ADP + 5-Fluorouridine triphosphate (R11894, EC 2.7.4.6). Catalysed by nucleoside-diphosphate kinase: NME6, NME7, 105064624, NME1, NME3, NME4.
* Floxuridine (USP/INN) => 5-Fluorodeoxyuridine monophosphate. 5-Fluorodeoxyuridine + ATP <=> 5-Fluorodeoxyuridine monophosphate + ADP (R08233, EC 2.7.1.21). Catalysed by thymidine kinase: TK2 (105074794), TK1 (105065599).
* Fluorouracil (JP19/USP/INN) => 5-Fluorouridine monophosphate. 5-FU + 5-Phospho-alpha-D-ribose 1-diphosphate <=> 5-Fluorouridine monophosphate + Diphosphate (R08231, EC 2.4.2.10). Catalysed by uridine monophosphate synthetase: UMPS (105081643).
* Mercaptopurine (INN) => 6-Thiourate. 6-Mercaptopurine + 2 H2O + 2 Oxygen <=> 6-Thiourate + 2 Hydrogen peroxide (R08235, EC 1.17.3.2). Catalysed by xanthine dehydrogenase/oxidase: XDH (105063890).
* Mercaptopurine (INN) => 6-Methylmercaptopurine. 6-Mercaptopurine + S-Adenosyl-L-methionine <=> 6-Methylmercaptopurine + S-Adenosyl-L-homocysteine (R08236, EC 2.1.1.67). Catalysed by thiopurine S-methyltransferase: TPMT (105084208).
* 6-Methylmercaptopurine => 6-Methylthiopurine 5'-monophosphate ribonucleotide. 6-Methylmercaptopurine + 5-Phospho-alpha-D-ribose 1-diphosphate <=> 6-Methylthiopurine 5'-monophosphate ribonucleotide + Diphosphate (R08238, EC 2.4.2.8). Catalysed by hypoxanthine phosphoribosyltransferase: HPRT1 (105079674).
* Mercaptopurine (INN) => 6-Thioinosine-5'-monophosphate. 6-Mercaptopurine + 5-Phospho-alpha-D-ribose 1-diphosphate <=> 6-Thioinosine-5'-monophosphate + Diphosphate (R08237, EC 2.4.2.8). Catalysed by hypoxanthine phosphoribosyltransferase: HPRT1.
* 6-Thioinosine-5'-monophosphate => 6-Methylthiopurine 5'-monophosphate ribonucleotide. 6-Thioinosine-5'-monophosphate + S-Adenosyl-L-methionine <=> 6-Methylthiopurine 5'-monophosphate ribonucleotide + S-Adenosyl-L-homocysteine (R08239, EC 2.1.1.67). Catalysed by thiopurine S-methyltransferase: TPMT.
* 6-Thioinosine-5'-monophosphate => 6-Thioxanthine 5'-monophosphate. 6-Thioinosine-5'-monophosphate + NAD+ + H2O <=> 6-Thioxanthine 5'-monophosphate + NADH + H+ (R08240, EC 1.1.1.205). Catalysed by IMP dehydrogenase: IMPDH2 (105080273), IMPDH1 (105063107).
* 6-Thioxanthine 5'-monophosphate => 6-Thioguanosine monophosphate. 6-Thioxanthine 5'-monophosphate + ATP + L-Glutamine + H2O <=> 6-Thioguanosine monophosphate + AMP + Diphosphate + L-Glutamate (R08244, EC 6.3.5.2). Catalysed by GMP synthase (glutamine-hydrolysing): GMPS (105066712).
* 6-Thioguanosine monophosphate => 6-Methylthioguanosine monophosphate. 6-Thioguanosine monophosphate + S-Adenosyl-L-methionine <=> 6-Methylthioguanosine monophosphate + S-Adenosyl-L-homocysteine (R08246, EC 2.1.1.67). Catalysed by thiopurine S-methyltransferase: TPMT.
* 6-Mercaptopurine ribonucleoside triphosphate => 6-Thioinosine-5'-monophosphate. 6-Mercaptopurine ribonucleoside triphosphate + H2O <=> 6-Thioinosine-5'-monophosphate + Diphosphate (R08243, EC 3.6.1.66). Catalysed by XTP/dITP diphosphohydrolase: ITPA (105083036).
* Tioguanine (INN) => 6-Thioguanosine monophosphate. Thioguanine + 5-Phospho-alpha-D-ribose 1-diphosphate <=> 6-Thioguanosine monophosphate + Diphosphate (R08245, EC 2.4.2.8). Catalysed by hypoxanthine phosphoribosyltransferase: HPRT1.
* Isoniazid (JP19/USP/INN) => N-Acetylisoniazid. Acetyl-CoA + Isoniazid <=> CoA + N-Acetylisoniazid (R08248, EC 2.3.1.5). Catalysed by arylamine N-acetyltransferase: 105071173.
* N-Acetylisoniazid => Isonicotinic acid + Acetylhydrazine. N-Acetylisoniazid + H2O <=> Acetylhydrazine + Isonicotinic acid (R08249, EC 3.1.1.1). Catalysed by carboxylesterase 1: CES1.
* Acetylhydrazine => N,N'-Diacetylhydrazine. Acetyl-CoA + Acetylhydrazine <=> CoA + N,N'-Diacetylhydrazine (R08250, EC 2.3.1.5). Catalysed by arylamine N-acetyltransferase: 105071173.
* Hydrazine => Acetylhydrazine. Acetyl-CoA + Hydrazine <=> CoA + Acetylhydrazine (R11902, EC 2.3.1.5). Catalysed by arylamine N-acetyltransferase: 105071173.
* Acetylhydrazine => Hepatotoxins. Acetylhydrazine + NADPH + H+ + Oxygen <=> Hepatotoxins + NADP+ + H2O (R11904, EC 1.14.14.-). Catalysed by cytochrome P450 family 2 subfamily E1: CYP2E1 (105067428).
* Hepatotoxins => R-S-Glutathione. Hepatotoxins + Glutathione <=> R-S-Glutathione (R11905, EC 2.5.1.18). Catalysed by glutathione S-transferase: GSTO2 (105081676), GSTO1 (105081677), 105083867, GSTA4 (105083868), 105083931, 105083932, MGST3 (105068047), MGST1 (105062266), MGST2 (105068693), 105069337, GSTT2 (105069338), 105069339, 105063655, 105063656, 105063657, GSTM4 (105063659), GSTM3 (105063660); glutathione S-transferase P: 105070345, 105070346.
* Isoniazid (JP19/USP/INN) => Hydrazine + Isonicotinic acid. Isoniazid + H2O <=> Isonicotinic acid + Hydrazine (R08251, EC 3.1.1.1). Catalysed by carboxylesterase 1: CES1.
* Irinotecan (INN) => SN-38. Irinotecan + H2O <=> SN-38 + 1,4'-Bipiperidine-1'-carboxylic acid (R08255, EC 3.1.1.1). Catalysed by carboxylesterase 1: CES1; carboxylesterase 2: CES2.
* SN-38 => SN38 glucuronide. SN-38 + UDP-glucuronate <=> SN38 glucuronide + UDP (R08259, EC 2.4.1.17). Catalysed by glucuronosyltransferase: UGT2A1 (105080417), 105080418, 105078894, 105063571, 105063572, 105063909, 105063910.
* SN38 glucuronide => SN-38. SN38 glucuronide + H2O <=> SN-38 + D-Glucuronate (R08260, EC 3.2.1.31). Catalysed by beta-glucuronidase: GUSB (105082755).
* NPC => SN-38. NPC + H2O <=> SN-38 + 4-Amino-1-piperidinecarboxylic acid (R08258, EC 3.1.1.1). Catalysed by carboxylesterase 1: CES1; carboxylesterase 2: CES2.
* Isoniazid (JP19/USP/INN) => Isonicotinoyl radical. Isoniazid + Hydrogen peroxide <=> Isonicotinoyl radical + Diimine + 2 H2O (R11906, EC 1.11.2.2). Catalysed by myeloperoxidase: MPO (105065870).

Compounds on the reference map, across all species
NAD+; NADP+; R-S-Glutathione; 6-Mercaptopurine; 5-Fluorodeoxyuridine monophosphate; 6-Thioinosine-5'-monophosphate; Hydrazine; Fluoroacetate; Azathioprine; Isoniazid; Isonicotinic acid; Acetylhydrazine; N-Acetylisoniazid; Thioguanine; 5-FU; SN-38; SN38 glucuronide; 5-Fluorodeoxyuridine; Capecitabine; Tegafur; 5'-Deoxy-5-fluorouridine; Carmofur; APC; NPC; 6-Thiourate; 6-Methylmercaptopurine; 6-Methylthiopurine 5'-monophosphate ribonucleotide; 6-Mercaptopurine ribonucleoside 5'-diphosphate; 6-Mercaptopurine ribonucleoside triphosphate; 6-Thioxanthine 5'-monophosphate; 6-Thioguanosine monophosphate; 6-Methylthioguanosine monophosphate; 1-Methyl-4-nitroimidazole; N,N'-Diacetylhydrazine; Isonicotinylglycine; Isoniazid pyruvate; Isoniazid alpha-ketoglutaric acid; 5,6-Dihydro-5-fluorouracil; alpha-Fluoro-beta-ureidopropionic acid; alpha-Fluoro-beta-alanine; 5-Fluorouridine; 5-Fluorouridine monophosphate; 5'-Deoxy-5-fluorocytidine; Irinotecan; 5-Fluorouridine diphosphate; 5-Fluorouridine triphosphate; 5-Fluorodeoxyuridine diphosphate; 5-Fluorodeoxyuridine triphosphate; Isonicotinoyl radical; Hepatotoxins; Isonicotinoyl-NAD adduct; Isonicotinoyl-NADP adduct
